Tetrahydrofolate interconversion in Nonlabens spongiae

Class: One-carbon metabolism. Proteins placed by automatic annotation (unreviewed entries).

Member: glycine hydroxymethyltransferase (EC 2.1.2.1). Genes: glyA (BST97_06520, A0A1W6MJ82)
  (6R)-5,10-methylene-5,6,7,8-tetrahydrofolate + glycine + H2O = (6S)-5,6,7,8-tetrahydrofolate + L-serine [RHEA:15481]
Member: methylenetetrahydrofolate reductase (NADH) (EC 1.5.1.54); methylenetetrahydrofolate reductase [NAD(P)H] (EC 1.5.1.20). Genes: BST97_07915 (A0A1W6MJZ3)
  (6S)-5-methyl-5,6,7,8-tetrahydrofolate + NAD(+) = (6R)-5,10-methylene-5,6,7,8-tetrahydrofolate + NADH + H(+) [RHEA:19821]
Member: methylenetetrahydrofolate dehydrogenase (NADP(+)) (EC 1.5.1.5); methenyltetrahydrofolate cyclohydrolase (EC 3.5.4.9). Genes: folD (BST97_15250, A0A1W6MNU2)
  (6R)-5,10-methylene-5,6,7,8-tetrahydrofolate + NADP(+) = (6R)-5,10-methenyltetrahydrofolate + NADPH [RHEA:22812]
  (6R)-5,10-methenyltetrahydrofolate + H2O = (6R)-10-formyltetrahydrofolate + H(+) [RHEA:23700]
